# RNA biosynthesis > DNA-dependent RNA polymerase (Pol) complexes > Pol I-V shared regulatory components

Organism: Marchantia polymorpha
Source: MapMan bin assignment (PLAZA 5.0)

RNA biosynthesis > DNA-dependent RNA polymerase (Pol) complexes > Pol I-V shared regulatory components > subunit 3 (2):
Mapoly0027s0025, Mapoly0084s0037

RNA biosynthesis > DNA-dependent RNA polymerase (Pol) complexes > Pol I-V shared regulatory components > subunit 12 (2):
Mapoly0066s0049, Mapoly0119s0017

RNA biosynthesis > DNA-dependent RNA polymerase (Pol) complexes > Pol I-V shared regulatory components > subunit 4 (1):
Mapoly0173s0018

RNA biosynthesis > DNA-dependent RNA polymerase (Pol) complexes > Pol I-V shared regulatory components > subunit 5 (1):
- Mapoly0051s0089

RNA biosynthesis > DNA-dependent RNA polymerase (Pol) complexes > Pol I-V shared regulatory components > subunit 6 (1):
- Mapoly0001s0266

RNA biosynthesis > DNA-dependent RNA polymerase (Pol) complexes > Pol I-V shared regulatory components > subunit 7 (2):
Mapoly0055s0101, Mapoly0121s0023

RNA biosynthesis > DNA-dependent RNA polymerase (Pol) complexes > Pol I-V shared regulatory components > subunit 8 (1):
Mapoly0108s0062

RNA biosynthesis > DNA-dependent RNA polymerase (Pol) complexes > Pol I-V shared regulatory components > subunit 9 (3):
- Mapoly0020s0069
- Mapoly0028s0097
- Mapoly0087s0071

RNA biosynthesis > DNA-dependent RNA polymerase (Pol) complexes > Pol I-V shared regulatory components > subunit 10 (1):
Mapoly0054s0132

RNA biosynthesis > DNA-dependent RNA polymerase (Pol) complexes > Pol I-V shared regulatory components > subunit 11 (3):
- Mapoly0064s0065
- Mapoly0079s0034
- Mapoly0064s0055

Identifier: 15.1.6
Parent bin: RNA biosynthesis > DNA-dependent RNA polymerase (Pol) complexes
Child terms with annotated genes: RNA biosynthesis > DNA-dependent RNA polymerase (Pol) complexes > Pol I-V shared regulatory components > subunit 3 (2); RNA biosynthesis > DNA-dependent RNA polymerase (Pol) complexes > Pol I-V shared regulatory components > subunit 12 (2); RNA biosynthesis > DNA-dependent RNA polymerase (Pol) complexes > Pol I-V shared regulatory components > subunit 4 (1); RNA biosynthesis > DNA-dependent RNA polymerase (Pol) complexes > Pol I-V shared regulatory components > subunit 5 (1); RNA biosynthesis > DNA-dependent RNA polymerase (Pol) complexes > Pol I-V shared regulatory components > subunit 6 (1); RNA biosynthesis > DNA-dependent RNA polymerase (Pol) complexes > Pol I-V shared regulatory components > subunit 7 (2); RNA biosynthesis > DNA-dependent RNA polymerase (Pol) complexes > Pol I-V shared regulatory components > subunit 8 (1); RNA biosynthesis > DNA-dependent RNA polymerase (Pol) complexes > Pol I-V shared regulatory components > subunit 9 (3); RNA biosynthesis > DNA-dependent RNA polymerase (Pol) complexes > Pol I-V shared regulatory components > subunit 10 (1); RNA biosynthesis > DNA-dependent RNA polymerase (Pol) complexes > Pol I-V shared regulatory components > subunit 11 (3)
